MapMan bin: RNA processing > RNA surveillance > exosome complex > EXO9 core complex > component RRP45
Species: Malus domestica
Database: MapMan bin assignment (PLAZA 5.0)
Identifier: 16.4.1.1.5
Parent bin: RNA processing > RNA surveillance > exosome complex > EXO9 core complex

Genes assigned to this bin (2):
- MD03G1172100
- MD11G1189800
